IMP biosynthesis via salvage pathway in Micromonospora nigra

Class: Purine metabolism. Proteins placed by automatic annotation (unreviewed entries).

Sub-pathway: IMP from hypoxanthine
Step 1 of 1: hypoxanthine phosphoribosyltransferase (EC 2.4.2.8). Genes: GA0070616_2183 (A0A1C6RUY2)
  GMP + diphosphate = guanine + 5-phospho-alpha-D-ribose 1-diphosphate [RHEA:25424]
  IMP + diphosphate = hypoxanthine + 5-phospho-alpha-D-ribose 1-diphosphate [RHEA:17973]
